Pathway: Lysosome - Streptomyces laurentii
KEGG pathway slau04142
Organism: Streptomyces laurentii (Prokaryotes > Bacteria > Actinomycetota > Streptomyces)
Genes are placed on KEGG's reference pathway by orthology. The organism may not use every step.
Class: Cellular Processes > Transport and catabolism

Lysosomes are membrane-delimited organelles in animal cells serving as the cell's main digestive compartment to which all sorts of macromolecules are delivered for degradation. They contain more than 40 hydrolases in an acidic environment (pH of about 5). After synthesis in the ER, lysosomal enzymes are decorated with mannose-6-phosphate residues, which are recognized by mannose-6-phosphate receptors in the trans-Golgi network. They are packaged into clathrin-coated vesicles and are transported to late endosomes. Substances for digestion are acquired by the lysosomes via a series of processes including endocytosis, phagocytosis, and autophagy.

## Genes
SLA_2333: hyaluronidase family protein [K01197; EC 3.2.1.35]
SLA_2685: beta-hexosaminidase [K12373; EC 3.2.1.52]
SLA_4722: beta-hexosaminidase [K12373; EC 3.2.1.52]
SLA_2065: hypothetical protein [K24915]
